Phosphotransferase system (PTS) - Acidocella sp. MX-AZ03
KEGG pathway acim02060
Organism: Acidocella sp. MX-AZ03 (Prokaryotes > Bacteria > Alphaproteobacteria > Acidocella)
Derived from the reference map by orthology, which does not show that the pathway is active here.
Class: Environmental Information Processing > Membrane transport

[Interactions and regulation (reference wiring, genes placed by orthology)]
GT370_17875 [ptsH] activates GT370_17880 [manXa] by phosphorylation.
GT370_17880 [manXa] is linked to D-Mannose 6-phosphate (relation type not given).
D-Mannose is linked to GT370_17880 [manXa] (relation type not given).
ptsP/GT370_17875 [ptsH] activates GT370_05285 [fruA] by phosphorylation.
pfkB is linked to beta-D-Fructose 1,6-bisphosphate (relation type not given).

[Genes]
GT370_17875: HPr family phosphocarrier protein [K02784]
GT370_17880: PTS sugar transporter subunit IIA [K02793; EC 2.7.1.191]
ptsP (GT370_05295): phosphoenolpyruvate--protein phosphotransferase [K23993; EC 2.7.3.9, 2.7.1.202]
GT370_05285: fructose-specific PTS transporter subunit EIIC [K02770; EC 2.7.1.202]
pfkB (GT370_05290): 1-phosphofructokinase [K00882; EC 2.7.1.56]
